Glutathione metabolism in Aquimarina atlantica

Class: Sulfur metabolism. Proteins placed by automatic annotation (unreviewed entries).

Member: gamma-glutamyltransferase (EC 2.3.2.2); glutathione gamma-glutamate hydrolase (EC 3.4.19.13). Genes: ATO12_04490 (A0A023C1J2)
  an N-terminal (5-L-glutamyl)-[peptide] + an alpha-amino acid = 5-L-glutamyl amino acid + an N-terminal L-alpha-aminoacyl-[peptide] [RHEA:23904]
  glutathione + H2O = L-cysteinylglycine + L-glutamate [RHEA:28807]
  an S-substituted glutathione + H2O = an S-substituted L-cysteinylglycine + L-glutamate [RHEA:59468]
Member: glutathione gamma-glutamate hydrolase (EC 3.4.19.13); gamma-glutamyltransferase (EC 2.3.2.2). Genes: ATO12_07375 (A0A023BN79)
  an S-substituted glutathione + H2O = an S-substituted L-cysteinylglycine + L-glutamate [RHEA:59468]
  an N-terminal (5-L-glutamyl)-[peptide] + an alpha-amino acid = 5-L-glutamyl amino acid + an N-terminal L-alpha-aminoacyl-[peptide] [RHEA:23904]
  glutathione + H2O = L-cysteinylglycine + L-glutamate [RHEA:28807]
